Porphyrin metabolism - Mannheimia pernigra 17CN0883
KEGG pathway mpeg00860
Organism: Mannheimia pernigra 17CN0883 (Prokaryotes > Bacteria > other Gammaproteobacteria > Mannheimia)
The steps and any description are KEGG's general ones. This genome's genes are matched to them by orthology.
Class: Metabolism > Metabolism of cofactors and vitamins

[Heme biosynthesis, plants and bacteria, glutamate => heme (module M00121, complete in this genome)]
1) L-Glutamate => L-Glutamyl-tRNA(Glu). tRNA(Glu) + L-Glutamate + ATP <=> L-Glutamyl-tRNA(Glu) + Diphosphate + AMP (R05578, EC 6.1.1.17). Catalysed by glutamyl-tRNA synthetase: gltX (HV560_04435).
2) L-Glutamyl-tRNA(Glu) => (S)-4-Amino-5-oxopentanoate. L-Glutamyl-tRNA(Glu) + NADPH + H+ <=> (S)-4-Amino-5-oxopentanoate + tRNA(Glu) + NADP+ (R04109, EC 1.2.1.70). Catalysed by glutamyl-tRNA reductase: HV560_06455.
3) (S)-4-Amino-5-oxopentanoate => 5-Aminolevulinate. 5-Aminolevulinate <=> (S)-4-Amino-5-oxopentanoate (R02272, EC 5.4.3.8). Catalysed by glutamate-1-semialdehyde 2,1-aminomutase: hemL (HV560_03225).
4) 5-Aminolevulinate => Porphobilinogen. 2 5-Aminolevulinate <=> Porphobilinogen + 2 H2O (R00036, EC 4.2.1.24). Catalysed by porphobilinogen synthase: hemB (HV560_00675).
5) Porphobilinogen => Hydroxymethylbilane. 4 Porphobilinogen + H2O <=> Hydroxymethylbilane + 4 Ammonia (R00084, EC 2.5.1.61). Catalysed by hydroxymethylbilane synthase: hemC (HV560_06030).
6) Hydroxymethylbilane => Uroporphyrinogen III. Hydroxymethylbilane <=> Uroporphyrinogen III + H2O (R03165, EC 4.2.1.75). Catalysed by uroporphyrinogen-III synthase: HV560_06035.
7) Uroporphyrinogen III => Coproporphyrinogen III. Uroporphyrinogen III <=> Coproporphyrinogen III + 4 CO2 (R03197, EC 4.1.1.37). Catalysed by uroporphyrinogen decarboxylase: hemE (HV560_00155).
8) Coproporphyrinogen III => Protoporphyrinogen IX. Coproporphyrinogen III + 2 S-Adenosyl-L-methionine <=> Protoporphyrinogen IX + 2 CO2 + 2 L-Methionine + 2 5'-Deoxyadenosine (R06895, EC 1.3.98.3). Catalysed by oxygen-independent coproporphyrinogen III oxidase: hemN (HV560_08735).
9) Protoporphyrinogen IX => Protoporphyrin. Protoporphyrinogen IX + 3 Quinone <=> Protoporphyrin + 3 Hydroquinone (R09489, EC 1.3.5.3). Catalysed by menaquinone-dependent protoporphyrinogen oxidase: hemG (HV560_01945).
10) Protoporphyrin => Heme. Protoporphyrin + Fe2+ <=> Heme + 2 H+ (R00310, EC 4.98.1.1). Catalysed by protoporphyrin/coproporphyrin ferrochelatase: hemH (HV560_00535).

[Further reactions]
Uroporphyrinogen III => Precorrin 2. 2 S-Adenosyl-L-methionine + Uroporphyrinogen III <=> 2 S-Adenosyl-L-homocysteine + Precorrin 2 (R03194, EC 2.1.1.107). Catalysed by uroporphyrin-III C-methyltransferase: HV560_06040.
Coproporphyrin III => Fe-coproporphyrin III. Fe-coproporphyrin III + 2 H+ <=> Coproporphyrin III + Fe2+ (R11329, EC 4.99.1.9). Catalysed by protoporphyrin/coproporphyrin ferrochelatase: hemH.
Uroporphyrinogen I => Coproporphyrinogen I. Uroporphyrinogen I <=> Coproporphyrinogen I + 4 CO2 (R04972, EC 4.1.1.37). Catalysed by uroporphyrinogen decarboxylase: hemE.
Heme => Biliverdin-IX-delta + Fe2+. Heme + 3 Reduced acceptor + 3 Oxygen <=> Biliverdin-IX-delta + CO + Fe2+ + 3 Acceptor + 3 H2O (R11816, EC 1.14.99.58). Catalysed by heme oxygenase (biliverdin-IX-beta and delta-forming): hutZ (HV560_04675).
Heme => Biliverdin-IX-beta + Fe2+. Heme + 3 Reduced acceptor + 3 Oxygen <=> Biliverdin-IX-beta + CO + Fe2+ + 3 Acceptor + 3 H2O (R11817, EC 1.14.99.58). Catalysed by heme oxygenase (biliverdin-IX-beta and delta-forming): hutZ.

[Modules complete in this genome]
Heme biosynthesis, plants and bacteria, glutamate => heme (M00121)
